Organism: Rattus rattus
Source: Rat Genome Database Pathway Ontology annotations
Evidence codes: ISO sequence orthology

Genes annotated directly: ISO from SMPDB (8):
Gale, Galk1, Galt, Gck, Pgm1, Ugdh, Ugp2, Uxs1

Pathway: nucleotide sugar metabolic pathway
Those metabolic reactions involved in the synthesis, utilization and/or degradation of nucleotide sugars. Nucleotide sugars are glycosyl donors usually classified depending on the type of the nucleoside forming them. Several are used in animals and many others can be found in plants and bacteria.
Identifier: PW:0000055
Parent terms: is a carbohydrate metabolic pathway
